Glycine biosynthesis in Alkalicaulis satelles

Class: Amino-acid biosynthesis. Proteins placed by automatic annotation (unreviewed entries).

Sub-pathway: glycine from L-serine
Step 1 of 1: glycine hydroxymethyltransferase (EC 2.1.2.1). Genes: glyA (F1654_03595, A0A5M6ZJT6)
  (6R)-5,10-methylene-5,6,7,8-tetrahydrofolate + glycine + H2O = (6S)-5,6,7,8-tetrahydrofolate + L-serine [RHEA:15481]
